Transport, extracellular in Lachnospiraceae nov ERR1022272 (part 1 of 2)
Subsystem of AGORA2 Lachnospiraceae nov ERR1022272, a genome-scale metabolic model of Lachnospiraceae nov ERR1022272, version 2.01. It holds 124 reactions and 127 genes.
Reactions are grouped by the subsystem they have in other AGORA2 strains.

1. N-Acetyl-D-glucosamine transport via PEP:Pyr PTS (ACGApts), EC 2.7.1.69
   N-acetyl-D-glucosamine [extracellular] + Phosphoenolpyruvate [cytoplasm] -> N-acetyl-D-glucosamine 6-phosphate(2-) [cytoplasm] + Pyruvate [cytoplasm]
   Genes: (ERR1022272.contigs.RAST.CDS.2325 or ERR1022272.contigs.RAST.CDS.342) and ERR1022272.contigs.RAST.CDS.341 and unknown genes

2. acetate transporter (ACtr)
   Acetate [extracellular] <-> Acetate [cytoplasm]

3. Adenosylcobalamin transport via ABC system (ADOCBLabc)
   Adenosylcobalamin [extracellular] + ATP [cytoplasm] + H2O [cytoplasm] -> Adenosylcobalamin [cytoplasm] + ADP [cytoplasm] + H+ [cytoplasm] + phosphate [cytoplasm]
   Genes: (ERR1022272.contigs.RAST.CDS.1907 or ERR1022272.contigs.RAST.CDS.2036) and (ERR1022272.contigs.RAST.CDS.2037 or ERR1022272.contigs.RAST.CDS.1906) and ERR1022272.contigs.RAST.CDS.1908

4. L-alanyl-L-aspartate transport via ABC system (ALAASPabc)
   L-alanyl-L-aspartate [extracellular] + ATP [cytoplasm] + H2O [cytoplasm] -> ADP [cytoplasm] + L-alanyl-L-aspartate [cytoplasm] + H+ [cytoplasm] + phosphate [cytoplasm]
   Genes: ERR1022272.contigs.RAST.CDS.1615 or ERR1022272.contigs.RAST.CDS.3271 or ERR1022272.contigs.RAST.CDS.3492 or ERR1022272.contigs.RAST.CDS.363 or ERR1022272.contigs.RAST.CDS.739 or ERR1022272.contigs.RAST.CDS.1543 or ERR1022272.contigs.RAST.CDS.2567 or ERR1022272.contigs.RAST.CDS.3490 or ERR1022272.contigs.RAST.CDS.737 or ERR1022272.contigs.RAST.CDS.1544 or ERR1022272.contigs.RAST.CDS.1614 or ERR1022272.contigs.RAST.CDS.2568 or ERR1022272.contigs.RAST.CDS.738 or ERR1022272.contigs.RAST.CDS.3491 or ERR1022272.contigs.RAST.CDS.362 or ERR1022272.contigs.RAST.CDS.1961 or ERR1022272.contigs.RAST.CDS.1547 or ERR1022272.contigs.RAST.CDS.3519 or ERR1022272.contigs.RAST.CDS.2574 or ERR1022272.contigs.RAST.CDS.2573 or ERR1022272.contigs.RAST.CDS.359 or ERR1022272.contigs.RAST.CDS.2571 or ERR1022272.contigs.RAST.CDS.3488 or ERR1022272.contigs.RAST.CDS.1611 or ERR1022272.contigs.RAST.CDS.735 or ERR1022272.contigs.RAST.CDS.3537 or ERR1022272.contigs.RAST.CDS.802

5. L-alanyl-L-glutamine transport via ABC system (ALAGLNabc)
   L-alanyl-L-glutamine [extracellular] + ATP [cytoplasm] + H2O [cytoplasm] -> ADP [cytoplasm] + L-alanyl-L-glutamine [cytoplasm] + H+ [cytoplasm] + phosphate [cytoplasm]
   Genes: ERR1022272.contigs.RAST.CDS.1615 or ERR1022272.contigs.RAST.CDS.3271 or ERR1022272.contigs.RAST.CDS.3492 or ERR1022272.contigs.RAST.CDS.363 or ERR1022272.contigs.RAST.CDS.739 or ERR1022272.contigs.RAST.CDS.1543 or ERR1022272.contigs.RAST.CDS.2567 or ERR1022272.contigs.RAST.CDS.3490 or ERR1022272.contigs.RAST.CDS.737 or ERR1022272.contigs.RAST.CDS.738 or ERR1022272.contigs.RAST.CDS.1544 or ERR1022272.contigs.RAST.CDS.2568 or ERR1022272.contigs.RAST.CDS.1614 or ERR1022272.contigs.RAST.CDS.362 or ERR1022272.contigs.RAST.CDS.3491 or ERR1022272.contigs.RAST.CDS.1961 or ERR1022272.contigs.RAST.CDS.2573 or ERR1022272.contigs.RAST.CDS.2574 or ERR1022272.contigs.RAST.CDS.3519 or ERR1022272.contigs.RAST.CDS.1547 or ERR1022272.contigs.RAST.CDS.359 or ERR1022272.contigs.RAST.CDS.3488 or ERR1022272.contigs.RAST.CDS.2571 or ERR1022272.contigs.RAST.CDS.735 or ERR1022272.contigs.RAST.CDS.1611 or ERR1022272.contigs.RAST.CDS.3537 or ERR1022272.contigs.RAST.CDS.802

6. L-alanyl-L-glutamate transport via ABC system (ALAGLUabc)
   L-alanyl-L-glutamate [extracellular] + ATP [cytoplasm] + H2O [cytoplasm] -> ADP [cytoplasm] + L-alanyl-L-glutamate [cytoplasm] + H+ [cytoplasm] + phosphate [cytoplasm]
   Genes: ERR1022272.contigs.RAST.CDS.1543 or ERR1022272.contigs.RAST.CDS.739 or ERR1022272.contigs.RAST.CDS.363 or ERR1022272.contigs.RAST.CDS.2567 or ERR1022272.contigs.RAST.CDS.1615 or ERR1022272.contigs.RAST.CDS.3492 or ERR1022272.contigs.RAST.CDS.3271 or ERR1022272.contigs.RAST.CDS.3490 or ERR1022272.contigs.RAST.CDS.737 or ERR1022272.contigs.RAST.CDS.362 or ERR1022272.contigs.RAST.CDS.3491 or ERR1022272.contigs.RAST.CDS.738 or ERR1022272.contigs.RAST.CDS.1544 or ERR1022272.contigs.RAST.CDS.2568 or ERR1022272.contigs.RAST.CDS.1614 or ERR1022272.contigs.RAST.CDS.1547 or ERR1022272.contigs.RAST.CDS.2574 or ERR1022272.contigs.RAST.CDS.2573 or ERR1022272.contigs.RAST.CDS.3519 or ERR1022272.contigs.RAST.CDS.1961 or ERR1022272.contigs.RAST.CDS.802 or ERR1022272.contigs.RAST.CDS.3537 or ERR1022272.contigs.RAST.CDS.735 or ERR1022272.contigs.RAST.CDS.1611 or ERR1022272.contigs.RAST.CDS.2571 or ERR1022272.contigs.RAST.CDS.3488 or ERR1022272.contigs.RAST.CDS.359

7. L-alanylglycine transport via ABC system (ALAGLYabc)
   L-alanylglycine [extracellular] + ATP [cytoplasm] + H2O [cytoplasm] -> ADP [cytoplasm] + L-alanylglycine [cytoplasm] + H+ [cytoplasm] + phosphate [cytoplasm]
   Genes: ERR1022272.contigs.RAST.CDS.3492 or ERR1022272.contigs.RAST.CDS.3271 or ERR1022272.contigs.RAST.CDS.1615 or ERR1022272.contigs.RAST.CDS.2567 or ERR1022272.contigs.RAST.CDS.739 or ERR1022272.contigs.RAST.CDS.1543 or ERR1022272.contigs.RAST.CDS.363 or ERR1022272.contigs.RAST.CDS.737 or ERR1022272.contigs.RAST.CDS.3490 or ERR1022272.contigs.RAST.CDS.1544 or ERR1022272.contigs.RAST.CDS.2568 or ERR1022272.contigs.RAST.CDS.1614 or ERR1022272.contigs.RAST.CDS.738 or ERR1022272.contigs.RAST.CDS.3491 or ERR1022272.contigs.RAST.CDS.362 or ERR1022272.contigs.RAST.CDS.1961 or ERR1022272.contigs.RAST.CDS.2574 or ERR1022272.contigs.RAST.CDS.2573 or ERR1022272.contigs.RAST.CDS.3519 or ERR1022272.contigs.RAST.CDS.1547 or ERR1022272.contigs.RAST.CDS.735 or ERR1022272.contigs.RAST.CDS.1611 or ERR1022272.contigs.RAST.CDS.802 or ERR1022272.contigs.RAST.CDS.3537 or ERR1022272.contigs.RAST.CDS.359 or ERR1022272.contigs.RAST.CDS.2571 or ERR1022272.contigs.RAST.CDS.3488

8. L-alanyl-L-histidine transport via ABC system (ALAHISabc)
   L-alanyl-L-histidine [extracellular] + ATP [cytoplasm] + H2O [cytoplasm] -> ADP [cytoplasm] + L-alanyl-L-histidine [cytoplasm] + H+ [cytoplasm] + phosphate [cytoplasm]
   Genes: ERR1022272.contigs.RAST.CDS.2567 or ERR1022272.contigs.RAST.CDS.363 or ERR1022272.contigs.RAST.CDS.1543 or ERR1022272.contigs.RAST.CDS.739 or ERR1022272.contigs.RAST.CDS.3271 or ERR1022272.contigs.RAST.CDS.3492 or ERR1022272.contigs.RAST.CDS.1615 or ERR1022272.contigs.RAST.CDS.737 or ERR1022272.contigs.RAST.CDS.3490 or ERR1022272.contigs.RAST.CDS.1544 or ERR1022272.contigs.RAST.CDS.1614 or ERR1022272.contigs.RAST.CDS.2568 or ERR1022272.contigs.RAST.CDS.738 or ERR1022272.contigs.RAST.CDS.3491 or ERR1022272.contigs.RAST.CDS.362 or ERR1022272.contigs.RAST.CDS.3519 or ERR1022272.contigs.RAST.CDS.2574 or ERR1022272.contigs.RAST.CDS.2573 or ERR1022272.contigs.RAST.CDS.1547 or ERR1022272.contigs.RAST.CDS.1961 or ERR1022272.contigs.RAST.CDS.359 or ERR1022272.contigs.RAST.CDS.3488 or ERR1022272.contigs.RAST.CDS.2571 or ERR1022272.contigs.RAST.CDS.1611 or ERR1022272.contigs.RAST.CDS.735 or ERR1022272.contigs.RAST.CDS.3537 or ERR1022272.contigs.RAST.CDS.802

9. L-alanyl-L-leucine transport via ABC system (ALALEUabc)
   L-alanyl-L-leucine [extracellular] + ATP [cytoplasm] + H2O [cytoplasm] -> ADP [cytoplasm] + L-alanyl-L-leucine [cytoplasm] + H+ [cytoplasm] + phosphate [cytoplasm]
   Genes: ERR1022272.contigs.RAST.CDS.1615 or ERR1022272.contigs.RAST.CDS.3271 or ERR1022272.contigs.RAST.CDS.3492 or ERR1022272.contigs.RAST.CDS.363 or ERR1022272.contigs.RAST.CDS.739 or ERR1022272.contigs.RAST.CDS.1543 or ERR1022272.contigs.RAST.CDS.2567 or ERR1022272.contigs.RAST.CDS.737 or ERR1022272.contigs.RAST.CDS.3490 or ERR1022272.contigs.RAST.CDS.3491 or ERR1022272.contigs.RAST.CDS.362 or ERR1022272.contigs.RAST.CDS.2568 or ERR1022272.contigs.RAST.CDS.1614 or ERR1022272.contigs.RAST.CDS.1544 or ERR1022272.contigs.RAST.CDS.738 or ERR1022272.contigs.RAST.CDS.2573 or ERR1022272.contigs.RAST.CDS.2574 or ERR1022272.contigs.RAST.CDS.3519 or ERR1022272.contigs.RAST.CDS.1547 or ERR1022272.contigs.RAST.CDS.1961 or ERR1022272.contigs.RAST.CDS.802 or ERR1022272.contigs.RAST.CDS.3537 or ERR1022272.contigs.RAST.CDS.1611 or ERR1022272.contigs.RAST.CDS.735 or ERR1022272.contigs.RAST.CDS.2571 or ERR1022272.contigs.RAST.CDS.3488 or ERR1022272.contigs.RAST.CDS.359

10. L-alanyl-L-threonine transport via ABC system (ALATHRabc)
   L-alanyl-L-threonine [extracellular] + ATP [cytoplasm] + H2O [cytoplasm] -> ADP [cytoplasm] + L-alanyl-L-threonine [cytoplasm] + H+ [cytoplasm] + phosphate [cytoplasm]
   Genes: ERR1022272.contigs.RAST.CDS.363 or ERR1022272.contigs.RAST.CDS.1543 or ERR1022272.contigs.RAST.CDS.739 or ERR1022272.contigs.RAST.CDS.2567 or ERR1022272.contigs.RAST.CDS.1615 or ERR1022272.contigs.RAST.CDS.3271 or ERR1022272.contigs.RAST.CDS.3492 or ERR1022272.contigs.RAST.CDS.737 or ERR1022272.contigs.RAST.CDS.3490 or ERR1022272.contigs.RAST.CDS.738 or ERR1022272.contigs.RAST.CDS.1614 or ERR1022272.contigs.RAST.CDS.2568 or ERR1022272.contigs.RAST.CDS.1544 or ERR1022272.contigs.RAST.CDS.362 or ERR1022272.contigs.RAST.CDS.3491 or ERR1022272.contigs.RAST.CDS.1961 or ERR1022272.contigs.RAST.CDS.2574 or ERR1022272.contigs.RAST.CDS.2573 or ERR1022272.contigs.RAST.CDS.3519 or ERR1022272.contigs.RAST.CDS.1547 or ERR1022272.contigs.RAST.CDS.2571 or ERR1022272.contigs.RAST.CDS.3488 or ERR1022272.contigs.RAST.CDS.359 or ERR1022272.contigs.RAST.CDS.802 or ERR1022272.contigs.RAST.CDS.3537 or ERR1022272.contigs.RAST.CDS.735 or ERR1022272.contigs.RAST.CDS.1611

11. L-alanine transport in via proton symport (ALAt2)
   L-alanine [extracellular] + H+ [extracellular] -> L-alanine [cytoplasm] + H+ [cytoplasm]
   Genes: ERR1022272.contigs.RAST.CDS.3346

12. Alanine-Sodium symporter (ALAt4r)
   L-alanine [extracellular] + Sodium [extracellular] <-> L-alanine [cytoplasm] + Sodium [cytoplasm]
   Genes: ERR1022272.contigs.RAST.CDS.3168

13. arbutin transport via PEP:Pyr PTS (ARBTpts)
   Arbutin [extracellular] + Phosphoenolpyruvate [cytoplasm] -> Arbutin 6-phosphate [cytoplasm] + Pyruvate [cytoplasm]
   Genes: (ERR1022272.contigs.RAST.CDS.342 or ERR1022272.contigs.RAST.CDS.2325) and ERR1022272.contigs.RAST.CDS.341 and unknown genes

14. arsenobetaine transport in via proton symport (ARSENBt2)
   Arsenobetaine [extracellular] + H+ [extracellular] <-> Arsenobetaine [cytoplasm] + H+ [cytoplasm]
   Genes: ERR1022272.contigs.RAST.CDS.3084

15. Biotin transport via ABC system (BTNabc)
   ATP [cytoplasm] + Biotin [extracellular] + H2O [cytoplasm] -> ADP [cytoplasm] + Biotin [cytoplasm] + H+ [cytoplasm] + phosphate [cytoplasm]
   Genes: ERR1022272.contigs.RAST.CDS.713 or ERR1022272.contigs.RAST.CDS.1590 or ERR1022272.contigs.RAST.CDS.3435

16. butanesulfonate transport via ABC system (BUTSO3abc)
   ATP [cytoplasm] + butanesulfonate [extracellular] + H2O [cytoplasm] -> ADP [cytoplasm] + butanesulfonate [cytoplasm] + H+ [cytoplasm] + phosphate [cytoplasm]
   Genes: unknown genes and ERR1022272.contigs.RAST.CDS.3070

17. Calcium transport via proton antiport, irreversible (CAt4i)
   calcium(2+) [extracellular] + H+ [cytoplasm] -> calcium(2+) [cytoplasm] + H+ [extracellular]

18. Cob(1)alamin transport via ABC system (CBL1abc), EC 3.6.3.33
   ATP [cytoplasm] + Cob(I)alamin [extracellular] + H2O [cytoplasm] -> ADP [cytoplasm] + Cob(I)alamin [cytoplasm] + H+ [cytoplasm] + phosphate [cytoplasm]
   Genes: (ERR1022272.contigs.RAST.CDS.1907 or ERR1022272.contigs.RAST.CDS.2036) and ERR1022272.contigs.RAST.CDS.1108 and ERR1022272.contigs.RAST.CDS.1908 and (ERR1022272.contigs.RAST.CDS.1906 or ERR1022272.contigs.RAST.CDS.2037)

19. Cob(II)alamin transport via ABC system (CBL2abc)
   ATP [cytoplasm] + Cob(II)alamin [extracellular] + H2O [cytoplasm] -> ADP [cytoplasm] + Cob(II)alamin [cytoplasm] + H+ [cytoplasm] + phosphate [cytoplasm]
   Genes: (ERR1022272.contigs.RAST.CDS.1907 or ERR1022272.contigs.RAST.CDS.2036) and (ERR1022272.contigs.RAST.CDS.1906 or ERR1022272.contigs.RAST.CDS.2037) and ERR1022272.contigs.RAST.CDS.1908

20. cadmium transport out via ABC system (CD2abc1), EC 3.6.3.3, 3.6.3.46
   ATP [cytoplasm] + Cadmium [cytoplasm] + H2O [cytoplasm] -> ADP [cytoplasm] + Cadmium [extracellular] + H+ [cytoplasm] + phosphate [cytoplasm]
   Genes: ERR1022272.contigs.RAST.CDS.1426 or ERR1022272.contigs.RAST.CDS.1454 or ERR1022272.contigs.RAST.CDS.1737 or ERR1022272.contigs.RAST.CDS.1716 or ERR1022272.contigs.RAST.CDS.1455 or ERR1022272.contigs.RAST.CDS.1964

21. L-cysteinylglycine transport via ABC system (CGLYabc)
   ATP [cytoplasm] + L-cysteinylglycine [extracellular] + H2O [cytoplasm] -> ADP [cytoplasm] + L-cysteinylglycine [cytoplasm] + H+ [cytoplasm] + phosphate [cytoplasm]
   Genes: ERR1022272.contigs.RAST.CDS.3492 or ERR1022272.contigs.RAST.CDS.3271 or ERR1022272.contigs.RAST.CDS.1615 or ERR1022272.contigs.RAST.CDS.2567 or ERR1022272.contigs.RAST.CDS.739 or ERR1022272.contigs.RAST.CDS.1543 or ERR1022272.contigs.RAST.CDS.363 or ERR1022272.contigs.RAST.CDS.737 or ERR1022272.contigs.RAST.CDS.3490 or ERR1022272.contigs.RAST.CDS.1544 or ERR1022272.contigs.RAST.CDS.2568 or ERR1022272.contigs.RAST.CDS.1614 or ERR1022272.contigs.RAST.CDS.738 or ERR1022272.contigs.RAST.CDS.3491 or ERR1022272.contigs.RAST.CDS.362 or ERR1022272.contigs.RAST.CDS.1547 or ERR1022272.contigs.RAST.CDS.3519 or ERR1022272.contigs.RAST.CDS.2573 or ERR1022272.contigs.RAST.CDS.2574 or ERR1022272.contigs.RAST.CDS.1961 or ERR1022272.contigs.RAST.CDS.1611 or ERR1022272.contigs.RAST.CDS.735 or ERR1022272.contigs.RAST.CDS.3537 or ERR1022272.contigs.RAST.CDS.802 or ERR1022272.contigs.RAST.CDS.359 or ERR1022272.contigs.RAST.CDS.3488 or ERR1022272.contigs.RAST.CDS.2571

22. CO2 Transporter via Diffusion (CO2t)
   CO2 [extracellular] <-> CO2 [cytoplasm]

23. cobalt transport in/out via permease (no H+) (COBALTt5)
   Co2+ [cytoplasm] <-> Co2+ [extracellular]

24. chromate transport out via proton antiport (CRO4t3)
   chromate [cytoplasm] + H+ [extracellular] <-> chromate [extracellular] + H+ [cytoplasm]
   Genes: ERR1022272.contigs.RAST.CDS.277

25. D-Alanine Transport via Proton Symport (DALAt2r)
   D-alanine [extracellular] + H+ [extracellular] <-> D-alanine [cytoplasm] + H+ [cytoplasm]
   Genes: ERR1022272.contigs.RAST.CDS.3346

26. M-diaminopimelic acid ABC transport (DAPabc)
   meso-2,6-Diaminoheptanedioate [extracellular] + ATP [cytoplasm] + H2O [cytoplasm] -> meso-2,6-Diaminoheptanedioate [cytoplasm] + ADP [cytoplasm] + H+ [cytoplasm] + phosphate [cytoplasm]

27. Fatty acid (dodecanoate) transport via facilitated irreversible diffusion (DDCAt)
   laurate [extracellular] <-> laurate [cytoplasm]

28. 2-dehydro-3-deoxy-D-gluconate transport via proton symport, reversible (DDGLCNt2r)
   2-Dehydro-3-deoxy-D-gluconate [extracellular] + H+ [extracellular] <-> 2-Dehydro-3-deoxy-D-gluconate [cytoplasm] + H+ [cytoplasm]
   Genes: ERR1022272.contigs.RAST.CDS.305

29. Deoxyribose transport via ABC system (DRIBabc)
   ATP [cytoplasm] + 2-deoxy-D-ribose [extracellular] + H2O [cytoplasm] -> ADP [cytoplasm] + 2-deoxy-D-ribose [cytoplasm] + H+ [cytoplasm] + phosphate [cytoplasm]
   Genes: (ERR1022272.contigs.RAST.CDS.2125 or ERR1022272.contigs.RAST.CDS.2246 or ERR1022272.contigs.RAST.CDS.1549 or ERR1022272.contigs.RAST.CDS.1593 or ERR1022272.contigs.RAST.CDS.2263 or ERR1022272.contigs.RAST.CDS.2248) and ERR1022272.contigs.RAST.CDS.2249 and ERR1022272.contigs.RAST.CDS.2250 and unknown gene

30. ethanesulfonate transport via ABC system (ETHSO3abc)
   ATP [cytoplasm] + ethanesulfonate [extracellular] + H2O [cytoplasm] -> ADP [cytoplasm] + ethanesulfonate [cytoplasm] + H+ [cytoplasm] + phosphate [cytoplasm]
   Genes: ERR1022272.contigs.RAST.CDS.3070 and unknown genes

31. iron (II) transport via ABC system (FE2abc)
   ATP [cytoplasm] + Fe2+ [extracellular] + H2O [cytoplasm] -> ADP [cytoplasm] + Fe2+ [cytoplasm] + H+ [cytoplasm] + phosphate [cytoplasm]
   Genes: ERR1022272.contigs.RAST.CDS.718 or ERR1022272.contigs.RAST.CDS.855

32. iron (III) transport via ABC system (FE3abc), EC 3.6.3.30
   ATP [cytoplasm] + Fe3+ [extracellular] + H2O [cytoplasm] -> ADP [cytoplasm] + Fe3+ [cytoplasm] + H+ [cytoplasm] + phosphate [cytoplasm]

33. Folate Transport via Proton Symport (FOLt)
   Folate [extracellular] + H+ [extracellular] <-> Folate [cytoplasm] + H+ [cytoplasm]

34. formate transport via diffusion (FORt)
   Formate [extracellular] <-> Formate [cytoplasm]

35. D-fructose transport via PEP:Pyr PTS (FRUpts)
   D-Fructose [extracellular] + Phosphoenolpyruvate [cytoplasm] -> D-Fructose 1-phosphate [cytoplasm] + Pyruvate [cytoplasm]
   Genes: unknown gene and (ERR1022272.contigs.RAST.CDS.342 or ERR1022272.contigs.RAST.CDS.2325) and unknown genes and ERR1022272.contigs.RAST.CDS.341

36. fumarate reversible transport via symport (FUMt2r)
   Fumarate [extracellular] + H+ [extracellular] <-> Fumarate [cytoplasm] + H+ [cytoplasm]
   Genes: ERR1022272.contigs.RAST.CDS.406 or ERR1022272.contigs.RAST.CDS.2119

37. Galactitol transport via PEP:Pyr PTS (GALTpts)
   galactitol [extracellular] + Phosphoenolpyruvate [cytoplasm] -> Galactitol 1-phosphate [cytoplasm] + Pyruvate [cytoplasm]
   Genes: ERR1022272.contigs.RAST.CDS.341 and unknown genes and (ERR1022272.contigs.RAST.CDS.342 or ERR1022272.contigs.RAST.CDS.2325) and unknown gene

38. D-galactose transport via ABC system (GALabc), EC 3.6.3.17
   ATP [cytoplasm] + D-Galactose [extracellular] + H2O [cytoplasm] -> ADP [cytoplasm] + D-Galactose [cytoplasm] + H+ [cytoplasm] + phosphate [cytoplasm]
   Genes: (ERR1022272.contigs.RAST.CDS.1422 or ERR1022272.contigs.RAST.CDS.1421) and ERR1022272.contigs.RAST.CDS.1424 and ERR1022272.contigs.RAST.CDS.1423

39. D-glucosamine transport via PEP:Pyr PTS (GAMpts)
   D-Glucosamine [extracellular] + Phosphoenolpyruvate [cytoplasm] -> D-Glucosamine 6-phosphate [cytoplasm] + Pyruvate [cytoplasm]
   Genes: (ERR1022272.contigs.RAST.CDS.2325 or ERR1022272.contigs.RAST.CDS.342) and ERR1022272.contigs.RAST.CDS.341

40. D-glucose transport via PEP:Pyr PTS (GLCpts)
   D-glucose [extracellular] + Phosphoenolpyruvate [cytoplasm] -> D-Glucose 6-phosphate [cytoplasm] + Pyruvate [cytoplasm]
   Genes: ((ERR1022272.contigs.RAST.CDS.2325 or ERR1022272.contigs.RAST.CDS.340) and ERR1022272.contigs.RAST.CDS.340 and ERR1022272.contigs.RAST.CDS.340) or ((ERR1022272.contigs.RAST.CDS.342 or ERR1022272.contigs.RAST.CDS.2325) and (ERR1022272.contigs.RAST.CDS.2325 or ERR1022272.contigs.RAST.CDS.340) and ERR1022272.contigs.RAST.CDS.340 and ERR1022272.contigs.RAST.CDS.341 and ERR1022272.contigs.RAST.CDS.340)

41. L-glutamine transport via ABC system (GLNabc), EC 3.6.3.21
   ATP [cytoplasm] + L-glutamine [extracellular] + H2O [cytoplasm] -> ADP [cytoplasm] + L-glutamine [cytoplasm] + H+ [cytoplasm] + phosphate [cytoplasm]
   Genes: ERR1022272.contigs.RAST.CDS.990 and unknown genes

42. Glycyl-L-asparagine transport via ABC system (GLYASNabc)
   ATP [cytoplasm] + Glycyl-L-asparagine [extracellular] + H2O [cytoplasm] -> ADP [cytoplasm] + Glycyl-L-asparagine [cytoplasm] + H+ [cytoplasm] + phosphate [cytoplasm]
   Genes: ERR1022272.contigs.RAST.CDS.363 or ERR1022272.contigs.RAST.CDS.739 or ERR1022272.contigs.RAST.CDS.1543 or ERR1022272.contigs.RAST.CDS.2567 or ERR1022272.contigs.RAST.CDS.1615 or ERR1022272.contigs.RAST.CDS.3271 or ERR1022272.contigs.RAST.CDS.3492 or ERR1022272.contigs.RAST.CDS.3490 or ERR1022272.contigs.RAST.CDS.737 or ERR1022272.contigs.RAST.CDS.3491 or ERR1022272.contigs.RAST.CDS.362 or ERR1022272.contigs.RAST.CDS.2568 or ERR1022272.contigs.RAST.CDS.1614 or ERR1022272.contigs.RAST.CDS.1544 or ERR1022272.contigs.RAST.CDS.738 or ERR1022272.contigs.RAST.CDS.1961 or ERR1022272.contigs.RAST.CDS.2574 or ERR1022272.contigs.RAST.CDS.2573 or ERR1022272.contigs.RAST.CDS.3519 or ERR1022272.contigs.RAST.CDS.1547 or ERR1022272.contigs.RAST.CDS.2571 or ERR1022272.contigs.RAST.CDS.3488 or ERR1022272.contigs.RAST.CDS.359 or ERR1022272.contigs.RAST.CDS.3537 or ERR1022272.contigs.RAST.CDS.802 or ERR1022272.contigs.RAST.CDS.735 or ERR1022272.contigs.RAST.CDS.1611

43. Glycyl-L-aspartate transport via ABC system (GLYASPabc)
   ATP [cytoplasm] + Glycyl-L-aspartate [extracellular] + H2O [cytoplasm] -> ADP [cytoplasm] + Glycyl-L-aspartate [cytoplasm] + H+ [cytoplasm] + phosphate [cytoplasm]
   Genes: ERR1022272.contigs.RAST.CDS.2567 or ERR1022272.contigs.RAST.CDS.1543 or ERR1022272.contigs.RAST.CDS.739 or ERR1022272.contigs.RAST.CDS.363 or ERR1022272.contigs.RAST.CDS.3492 or ERR1022272.contigs.RAST.CDS.3271 or ERR1022272.contigs.RAST.CDS.1615 or ERR1022272.contigs.RAST.CDS.737 or ERR1022272.contigs.RAST.CDS.3490 or ERR1022272.contigs.RAST.CDS.3491 or ERR1022272.contigs.RAST.CDS.362 or ERR1022272.contigs.RAST.CDS.1614 or ERR1022272.contigs.RAST.CDS.2568 or ERR1022272.contigs.RAST.CDS.1544 or ERR1022272.contigs.RAST.CDS.738 or ERR1022272.contigs.RAST.CDS.1961 or ERR1022272.contigs.RAST.CDS.1547 or ERR1022272.contigs.RAST.CDS.3519 or ERR1022272.contigs.RAST.CDS.2573 or ERR1022272.contigs.RAST.CDS.2574 or ERR1022272.contigs.RAST.CDS.359 or ERR1022272.contigs.RAST.CDS.2571 or ERR1022272.contigs.RAST.CDS.3488 or ERR1022272.contigs.RAST.CDS.735 or ERR1022272.contigs.RAST.CDS.1611 or ERR1022272.contigs.RAST.CDS.802 or ERR1022272.contigs.RAST.CDS.3537

44. Glycine betaine transport via ABC system (GLYBabc)
   ATP [cytoplasm] + glycine betaine [extracellular] + H2O [cytoplasm] -> ADP [cytoplasm] + glycine betaine [cytoplasm] + H+ [cytoplasm] + phosphate [cytoplasm]
   Genes: ERR1022272.contigs.RAST.CDS.2990

45. Glycine betaine transport via proton symport, reversible (GLYBt2r)
   glycine betaine [extracellular] + H+ [extracellular] <-> glycine betaine [cytoplasm] + H+ [cytoplasm]
   Genes: ERR1022272.contigs.RAST.CDS.3084

46. Gly-Cys ABC transporter (GLYCYSabc)
   ATP [cytoplasm] + Gly-Cys [extracellular] + H2O [cytoplasm] -> ADP [cytoplasm] + Gly-Cys [cytoplasm] + H+ [cytoplasm] + phosphate [cytoplasm]
   Genes: ERR1022272.contigs.RAST.CDS.2567 or ERR1022272.contigs.RAST.CDS.1543 or ERR1022272.contigs.RAST.CDS.739 or ERR1022272.contigs.RAST.CDS.363 or ERR1022272.contigs.RAST.CDS.3492 or ERR1022272.contigs.RAST.CDS.3271 or ERR1022272.contigs.RAST.CDS.1615 or ERR1022272.contigs.RAST.CDS.3490 or ERR1022272.contigs.RAST.CDS.737 or ERR1022272.contigs.RAST.CDS.738 or ERR1022272.contigs.RAST.CDS.1544 or ERR1022272.contigs.RAST.CDS.2568 or ERR1022272.contigs.RAST.CDS.1614 or ERR1022272.contigs.RAST.CDS.362 or ERR1022272.contigs.RAST.CDS.3491 or ERR1022272.contigs.RAST.CDS.1961 or ERR1022272.contigs.RAST.CDS.1547 or ERR1022272.contigs.RAST.CDS.3519 or ERR1022272.contigs.RAST.CDS.2574 or ERR1022272.contigs.RAST.CDS.2573 or ERR1022272.contigs.RAST.CDS.802 or ERR1022272.contigs.RAST.CDS.3537 or ERR1022272.contigs.RAST.CDS.735 or ERR1022272.contigs.RAST.CDS.1611 or ERR1022272.contigs.RAST.CDS.3488 or ERR1022272.contigs.RAST.CDS.2571 or ERR1022272.contigs.RAST.CDS.359

47. Glycerol Transport via Channel (GLYCt)
   Glycerol [cytoplasm] <-> Glycerol [extracellular]
   Genes: ERR1022272.contigs.RAST.CDS.1495

48. Glycyl-L-glutamine transport via ABC system (GLYGLNabc)
   ATP [cytoplasm] + Glycyl-L-glutamine [extracellular] + H2O [cytoplasm] -> ADP [cytoplasm] + Glycyl-L-glutamine [cytoplasm] + H+ [cytoplasm] + phosphate [cytoplasm]
   Genes: ERR1022272.contigs.RAST.CDS.3492 or ERR1022272.contigs.RAST.CDS.3271 or ERR1022272.contigs.RAST.CDS.1615 or ERR1022272.contigs.RAST.CDS.2567 or ERR1022272.contigs.RAST.CDS.739 or ERR1022272.contigs.RAST.CDS.1543 or ERR1022272.contigs.RAST.CDS.363 or ERR1022272.contigs.RAST.CDS.737 or ERR1022272.contigs.RAST.CDS.3490 or ERR1022272.contigs.RAST.CDS.1544 or ERR1022272.contigs.RAST.CDS.1614 or ERR1022272.contigs.RAST.CDS.2568 or ERR1022272.contigs.RAST.CDS.738 or ERR1022272.contigs.RAST.CDS.3491 or ERR1022272.contigs.RAST.CDS.362 or ERR1022272.contigs.RAST.CDS.1547 or ERR1022272.contigs.RAST.CDS.2574 or ERR1022272.contigs.RAST.CDS.2573 or ERR1022272.contigs.RAST.CDS.3519 or ERR1022272.contigs.RAST.CDS.1961 or ERR1022272.contigs.RAST.CDS.1611 or ERR1022272.contigs.RAST.CDS.735 or ERR1022272.contigs.RAST.CDS.802 or ERR1022272.contigs.RAST.CDS.3537 or ERR1022272.contigs.RAST.CDS.359 or ERR1022272.contigs.RAST.CDS.2571 or ERR1022272.contigs.RAST.CDS.3488

49. Glycyl-L-glutamate transport via ABC system (GLYGLUabc)
   ATP [cytoplasm] + Glycyl-L-glutamate [extracellular] + H2O [cytoplasm] -> ADP [cytoplasm] + Glycyl-L-glutamate [cytoplasm] + H+ [cytoplasm] + phosphate [cytoplasm]
   Genes: ERR1022272.contigs.RAST.CDS.2567 or ERR1022272.contigs.RAST.CDS.739 or ERR1022272.contigs.RAST.CDS.1543 or ERR1022272.contigs.RAST.CDS.363 or ERR1022272.contigs.RAST.CDS.3492 or ERR1022272.contigs.RAST.CDS.3271 or ERR1022272.contigs.RAST.CDS.1615 or ERR1022272.contigs.RAST.CDS.3490 or ERR1022272.contigs.RAST.CDS.737 or ERR1022272.contigs.RAST.CDS.738 or ERR1022272.contigs.RAST.CDS.2568 or ERR1022272.contigs.RAST.CDS.1614 or ERR1022272.contigs.RAST.CDS.1544 or ERR1022272.contigs.RAST.CDS.362 or ERR1022272.contigs.RAST.CDS.3491 or ERR1022272.contigs.RAST.CDS.2574 or ERR1022272.contigs.RAST.CDS.2573 or ERR1022272.contigs.RAST.CDS.3519 or ERR1022272.contigs.RAST.CDS.1547 or ERR1022272.contigs.RAST.CDS.1961 or ERR1022272.contigs.RAST.CDS.3537 or ERR1022272.contigs.RAST.CDS.802 or ERR1022272.contigs.RAST.CDS.1611 or ERR1022272.contigs.RAST.CDS.735 or ERR1022272.contigs.RAST.CDS.2571 or ERR1022272.contigs.RAST.CDS.3488 or ERR1022272.contigs.RAST.CDS.359

50. Transport of Glycylleucine by the Apical Pept1 Amino Acid Transporters (GLYLEUPEPT1tc)
   Glycylleucine [extracellular] + H+ [extracellular] -> Glycylleucine [cytoplasm] + H+ [cytoplasm]
   Genes: ERR1022272.contigs.RAST.CDS.1543 or ERR1022272.contigs.RAST.CDS.739 or ERR1022272.contigs.RAST.CDS.363 or ERR1022272.contigs.RAST.CDS.2567 or ERR1022272.contigs.RAST.CDS.1615 or ERR1022272.contigs.RAST.CDS.3492 or ERR1022272.contigs.RAST.CDS.3271 or ERR1022272.contigs.RAST.CDS.3490 or ERR1022272.contigs.RAST.CDS.737 or ERR1022272.contigs.RAST.CDS.362 or ERR1022272.contigs.RAST.CDS.3491 or ERR1022272.contigs.RAST.CDS.738 or ERR1022272.contigs.RAST.CDS.2568 or ERR1022272.contigs.RAST.CDS.1614 or ERR1022272.contigs.RAST.CDS.1544 or ERR1022272.contigs.RAST.CDS.1547 or ERR1022272.contigs.RAST.CDS.3519 or ERR1022272.contigs.RAST.CDS.2573 or ERR1022272.contigs.RAST.CDS.2574 or ERR1022272.contigs.RAST.CDS.1961 or ERR1022272.contigs.RAST.CDS.2571 or ERR1022272.contigs.RAST.CDS.3488 or ERR1022272.contigs.RAST.CDS.359 or ERR1022272.contigs.RAST.CDS.802 or ERR1022272.contigs.RAST.CDS.3537 or ERR1022272.contigs.RAST.CDS.735 or ERR1022272.contigs.RAST.CDS.1611